Organism: Olpidium bornovanus. Proteins placed by automatic annotation (unreviewed entries).

Sub-pathway: L-leucine from 3-methyl-2-oxobutanoate
Step 2 of 4: 3-isopropylmalate dehydratase (EC 4.2.1.33). Genes: BJ554DRAFT_6874 (A0A8H8A261)
  (2R,3S)-3-isopropylmalate = (2S)-2-isopropylmalate [RHEA:32287]

Pathway: L-leucine biosynthesis (amino-acid biosynthesis) in Olpidium bornovanus.
